Lysine degradation in unclassified Coprococcus (metagenomic species pangenome msp_0989)
Subsystem of Gut microbiome atlas model msp_0989, a genome-scale metabolic model of unclassified Coprococcus (metagenomic species pangenome msp_0989). It holds 5 reactions.
The model file names no subsystems; reactions are grouped by the subsystem or pathway that their identifiers have in BiGG, VMH, KEGG or MetaCyc, so a group may be only a fragment of its pathway.

reaction | equation | compartment | EC | gene rule | PMID
rxn00321: L-Lysine 2,3-aminomutase | L-Lysine <-> L-beta-Lysine | cytosol | 5.4.3.2 | - | -
rxn00322: L-Lysine carboxy-lyase | L-Lysine + H+ -> CO2 + Cadaverine | cytosol | 4.1.1.18 | - | -
rxn00868: Butanoyl-CoA:(acceptor) 2,3-oxidoreductase | NADH + H+ + Crotonyl-CoA -> NAD + Butyryl-CoA | cytosol | 1.3.1.44, 1.3.99.2 | - | -
rxn01729: glutarate-semialdehyde:NAD+ oxidoreductase | H2O + NAD + 5-Oxopentanoate -> NADH + 2 H+ + Glutarate | cytosol | 1.2.1.20 | - | -
rxn02351: 5,10-Methylenetetrahydrofolate:glycine hydroxymethyltransferase | Glycine + 4-Trimethylammoniobutanal <-> 3-Hydroxy-N6,N6,N6-trimethyl-L-lysine | cytosol | 2.1.2.1, 4.1.2.- | - | -